Organism: Trifolium pratense
Source: MapMan bin assignment (PLAZA 5.0)

Genes assigned to this bin (2):
- TPR.G22794
- TPR.G7405

MapMan bin: DNA damage response > nucleotide excision repair (NER) > XPF-ERCC1 DNA repair endonuclease complex > scaffolding component ERCC1
Identifier: 14.6.4.2
Parent bin: DNA damage response > nucleotide excision repair (NER) > XPF-ERCC1 DNA repair endonuclease complex
